Organism: Apostasia shenzhenica. Proteins placed by automatic annotation (unreviewed entries).

Sub-pathway: GDP-L-fucose from GDP-alpha-D-mannose
Step 2 of 2: GDP-L-fucose synthase (EC 1.1.1.271). Genes: AXF42_Ash007526 (A0A2I0A5Q2)
  GDP-beta-L-fucose + NADP(+) = GDP-4-dehydro-alpha-D-rhamnose + NADPH + H(+) [RHEA:18885]

Pathway: GDP-L-fucose biosynthesis via de novo pathway (nucleotide-sugar biosynthesis) in Apostasia shenzhenica.
